# Nucleotide metabolism > deoxynucleotides > salvage pathway > multisubstrate deoxyribonucleoside kinase (TK2)

Organism: Tripterygium wilfordii
Source: MapMan bin assignment (PLAZA 5.0)

Genes assigned to this bin (2):
- TWI14G0176
- TWI59G0907

Identifier: 6.3.2.2
Parent bin: Nucleotide metabolism > deoxynucleotides > salvage pathway
